Pathway: Alanine, aspartate and glutamate metabolism - Bradyrhizobium oligotrophicum
KEGG pathway aol00250
Organism: Bradyrhizobium oligotrophicum (Prokaryotes > Bacteria > Alphaproteobacteria > Bradyrhizobium)
Genes are placed on KEGG's reference pathway by orthology. The organism may not use every step.
Class: Metabolism > Amino acid metabolism

GABA (gamma-Aminobutyrate) shunt (module M00027, partly present):
1. L-Glutamate => 4-Aminobutanoate. Reaction R00261. No gene is listed for this step.
2. 4-Aminobutanoate <=> Succinate semialdehyde. 4-Aminobutanoate + 2-Oxoglutarate <=> Succinate semialdehyde + L-Glutamate (R01648, EC 2.6.1.19). Catalysed by 4-aminobutyrate aminotransferase / (S)-3-amino-2-methylpropionate transaminase / 5-aminovalerate transaminase: S58_40780.
3. Succinate semialdehyde => Succinate. Succinate semialdehyde + NAD+ + H2O <=> Succinate + NADH + H+ (R00713, EC 1.2.1.16). Catalysed by succinate-semialdehyde dehydrogenase / glutarate-semialdehyde dehydrogenase: S58_00330, S58_10710, S58_37500. Alternatively: Succinate semialdehyde + NADP+ + H2O <=> Succinate + NADPH + H+ (R00714, EC 1.2.1.16, 1.2.1.79). Catalysed by succinate-semialdehyde dehydrogenase / glutarate-semialdehyde dehydrogenase: S58_00330, S58_10710, S58_37500.

Further reactions:
- L-Glutamate <=> Ammonia + 2-Oxoglutarate. L-Glutamate + NAD+ + H2O <=> 2-Oxoglutarate + Ammonia + NADH + H+ (R00243, EC 1.4.1.3). Catalysed by glutamate dehydrogenase (NAD(P)+): S58_51180.
- L-Glutamate <=> Ammonia + 2-Oxoglutarate. L-Glutamate + NADP+ + H2O <=> 2-Oxoglutarate + Ammonia + NADPH + H+ (R00248, EC 1.4.1.13, 1.4.1.3). Catalysed by glutamate dehydrogenase (NAD(P)+): S58_51180; glutamate synthase (NADPH) large chain: S58_64110; glutamate synthase (NADPH) small chain: S58_64120.
- L-Glutamine + 2-Oxoglutarate => L-Glutamate. 2 L-Glutamate + NADP+ <=> L-Glutamine + 2-Oxoglutarate + NADPH + H+ (R00114, EC 1.4.1.13). Catalysed by glutamate synthase (NADPH) large chain: S58_64110; glutamate synthase (NADPH) small chain: S58_64120.
- L-Glutamate => L-Glutamine. ATP + L-Glutamate + Ammonia <=> ADP + Orthophosphate + L-Glutamine (R00253, EC 6.3.1.2). Catalysed by glutamine synthetase: S58_08000, S58_33860, S58_40990.
- L-Glutamine => Ammonia + L-Glutamate. L-Glutamine + H2O <=> L-Glutamate + Ammonia (R00256, EC 3.5.1.2, 6.3.5.5). Catalysed by glutaminase: S58_44890; carbamoyl-phosphate synthase large subunit: S58_13560; carbamoyl-phosphate synthase small subunit: S58_13650; phosphoribosylformylglycinamidine synthase subunit PurQ / glutaminase: S58_48410.
- L-Glutamine => Carbamoyl phosphate. 2 ATP + L-Glutamine + HCO3- + H2O <=> 2 ADP + Orthophosphate + L-Glutamate + Carbamoyl phosphate (R00575, EC 6.3.5.5). Catalysed by carbamoyl-phosphate synthase large subunit: S58_13560; carbamoyl-phosphate synthase small subunit: S58_13650.
- L-Glutamine => D-Glucosamine 6-phosphate. L-Glutamine + D-Fructose 6-phosphate <=> L-Glutamate + D-Glucosamine 6-phosphate (R00768, EC 2.6.1.16). Catalysed by glutamine---fructose-6-phosphate transaminase (isomerizing): S58_38120.
- L-Glutamine => 5-Phosphoribosylamine. 5-Phosphoribosylamine + Diphosphate + L-Glutamate <=> L-Glutamine + 5-Phospho-alpha-D-ribose 1-diphosphate + H2O (R01072, EC 2.4.2.14). Catalysed by amidophosphoribosyltransferase: S58_42000.
- (S)-1-Pyrroline-5-carboxylate <=> L-Glutamate. (S)-1-Pyrroline-5-carboxylate + NAD+ + 2 H2O <=> L-Glutamate + NADH + H+ (R00707, EC 1.2.1.88). Catalysed by RHH-type transcriptional regulator, proline utilization regulon repressor / proline dehydrogenase / delta 1-pyrroline-5-carboxylate dehydrogenase: S58_05630.
- (S)-1-Pyrroline-5-carboxylate <=> L-Glutamate. (S)-1-Pyrroline-5-carboxylate + NADP+ + 2 H2O <=> L-Glutamate + NADPH + H+ (R00708, EC 1.2.1.88). Catalysed by RHH-type transcriptional regulator, proline utilization regulon repressor / proline dehydrogenase / delta 1-pyrroline-5-carboxylate dehydrogenase: S58_05630.
- L-Alanine => Pyruvate. L-Alanine + Glyoxylate <=> Pyruvate + Glycine (R00369, EC 2.6.1.44). Catalysed by alanine-glyoxylate transaminase / serine-glyoxylate transaminase / serine-pyruvate transaminase: S58_05090, S58_24200, S58_24210.
- L-Aspartate <=> Oxaloacetate. L-Aspartate + 2-Oxoglutarate <=> Oxaloacetate + L-Glutamate (R00355, EC 2.6.1.1). Catalysed by aspartate aminotransferase: S58_61440.
- L-Aspartate => Oxaloacetate. L-Aspartate + H2O + Oxygen <=> Oxaloacetate + Ammonia + Hydrogen peroxide (R00357, EC 1.4.3.16). Catalysed by L-aspartate oxidase: S58_32020, S58_54960.
- L-Aspartate <=> L-Asparagine. ATP + L-Aspartate + L-Glutamine + H2O <=> AMP + Diphosphate + L-Asparagine + L-Glutamate (R00578, EC 6.3.5.4). Catalysed by asparagine synthase (glutamine-hydrolysing): S58_08530, S58_21600, S58_25300, S58_28580, S58_67790.
- L-Aspartate => N6-(1,2-Dicarboxyethyl)-AMP. GTP + IMP + L-Aspartate <=> GDP + Orthophosphate + N6-(1,2-Dicarboxyethyl)-AMP (R01135, EC 6.3.4.4). Catalysed by adenylosuccinate synthase: S58_61130.
- N6-(1,2-Dicarboxyethyl)-AMP => Fumarate. N6-(1,2-Dicarboxyethyl)-AMP <=> Fumarate + AMP (R01083, EC 4.3.2.2). Catalysed by adenylosuccinate lyase: S58_47810.
- L-Aspartate => N-Carbamoyl-L-aspartate. Carbamoyl phosphate + L-Aspartate <=> Orthophosphate + N-Carbamoyl-L-aspartate (R01397, EC 2.1.3.2). Catalysed by aspartate carbamoyltransferase catalytic subunit: S58_32410.
- L-Aspartate => N-(L-Arginino)succinate. ATP + L-Citrulline + L-Aspartate <=> AMP + Diphosphate + N-(L-Arginino)succinate (R01954, EC 6.3.4.5). Catalysed by argininosuccinate synthase: S58_02540.
- N-(L-Arginino)succinate => Fumarate. N-(L-Arginino)succinate <=> Fumarate + L-Arginine (R01086, EC 4.3.2.1). Catalysed by argininosuccinate lyase: S58_11250.

Compounds on the reference map, across all species:
Ammonia; Pyruvate; L-Glutamate; 2-Oxoglutarate; Oxaloacetate; L-Alanine; Succinate; L-Aspartate; L-Glutamine; Fumarate; L-Asparagine; Citrate; Carbamoyl phosphate; Succinate semialdehyde; 4-Aminobutanoate; D-Glucosamine 6-phosphate; D-Aspartate; N-Carbamoyl-L-aspartate; 2-Oxoglutaramate; N-Acetyl-L-aspartate; 2-Oxosuccinamate; 5-Phosphoribosylamine; N-(L-Arginino)succinate; N6-(1,2-Dicarboxyethyl)-AMP; (S)-1-Pyrroline-5-carboxylate; N-Acetylaspartylglutamate; beta-Citryl-L-glutamate; N-Acetylaspartylglutamylglutamate

Related pathways:
- Glycolysis / Gluconeogenesis; Citrate cycle (TCA cycle); Arginine biosynthesis; Purine metabolism; Pyrimidine metabolism; Glycine, serine and threonine metabolism; Monobactam biosynthesis; Lysine biosynthesis; Arginine and proline metabolism; Histidine metabolism; beta-Alanine metabolism; Cyanoamino acid metabolism; D-Amino acid metabolism; Glutathione metabolism; Amino sugar and nucleotide sugar metabolism; Pyruvate metabolism; Glyoxylate and dicarboxylate metabolism; Butanoate metabolism; C5-Branched dibasic acid metabolism; Nicotinate and nicotinamide metabolism; Pantothenate and CoA biosynthesis; Porphyrin metabolism; Nitrogen metabolism
